Organism: Pseudoglutamicibacter albus UMB0715, genome GCF_002871855.1 (Actinomycetota); 4 of 7 orthologous groups of one pathway present.

- Dcd, dCTP deaminase (COG0717; EC 3.5.4.13): CJ193_RS06410 (WP_101630305.1, 193 aa)
  dCTP + H2O + H(+) = dUTP + NH4(+)
- Dut, dUTP pyrophosphatase (dUTPase) (COG0756; EC 3.6.1.23): CJ193_RS08820 (WP_101629705.1, 164 aa)
  dUTP + H2O = dUMP + diphosphate + H(+)
- ThyA, Thymidylate synthase (COG0207; EC 2.1.1.45): CJ193_RS07120 (WP_101630421.1, 268 aa)
  dUMP + (6R)-5,10-methylene-5,6,7,8-tetrahydrofolate = 7,8-dihydrofolate + dTMP
- Tmk, Thymidylate kinase (COG0125; EC 2.7.4.9): CJ193_RS03465 (WP_101629925.1, 227 aa)
  dTMP + ATP = dTDP + ADP
Not found in this genome: NrdD (COG1328), Dut2 (COG4508), ThyX (COG1351)

Pathway or system: Thymidylate biosynthesis.
